Photobacterium_phosphoreum_S39_bc34 (TheMEMOLab/SalmonMicrobialGenomeAtlas_SMGA): Lipopolysaccharide biosynthesis
Organism: Photobacterium phosphoreum
30 reactions and 16 genes.

- D-Arabinose 5-phosphate + H2O + Phosphoenolpyruvate <=> 3-Deoxy-D-manno-octulosonate 8-phosphate + phosphate in the cytosol. 3-deoxy-D-manno-octulosonic-acid 8-phosphate synthease, reversible, encoded by Photobacterium_phosphoreum_S39_bc34__testmultiplegenomes.RAST.CDS.2608 or Photobacterium_phosphoreum_S39_bc34__testmultiplegenomes.RAST.CDS.2515.
- D-Arabinose + Pyruvate => 3-Deoxy-D-manno-2-octulosonate in the cytosol. 3-Deoxy-D-manno-octulosonate synthase, no gene assigned.
- CTP + 3-Deoxy-D-manno-2-octulosonate => CMP-3-deoxy-D-manno-octulosonate + Diphosphate in the cytosol. 3-deoxy-manno-octulosonate cytidylyltransferase (EC 2.7.7.38), encoded by Photobacterium_phosphoreum_S39_bc34__testmultiplegenomes.RAST.CDS.741.
- CMP-3-deoxy-D-manno-octulosonate + KDO-lipid IV(A) <=> CMP + H+ + KDO(2)-lipid IV(A) in the cytosol. 3-deoxy-D-manno-octulosonic acid transferase, encoded by Photobacterium_phosphoreum_S39_bc34__testmultiplegenomes.RAST.CDS.2000.
- Dodecanoyl-ACP (n-C12:0ACP) + KDO(2)-lipid IV(A) => acyl carrier protein + KDO(2)-lipid IV(A) with laurate in the cytosol. Endotoxin Synthesis (lauroyl transferase) (EC 2.3.1.241), encoded by Photobacterium_phosphoreum_S39_bc34__testmultiplegenomes.RAST.CDS.583.
- KDO(2)-lipid IV(A) with laurate + Myristoyl-ACP (n-C14:0ACP) => acyl carrier protein + KDO(2)-lipid (A) in the cytosol. Endotoxin Synthesis (myristoyl transferase) (EC 2.3.1.243), encoded by Photobacterium_phosphoreum_S39_bc34__testmultiplegenomes.RAST.CDS.2011.
- ADP-L-glycero-D-manno-heptose + KDO(2)-lipid (A) => ADP + H+ + heptosyl-kdo2-lipidA in the cytosol. heptosyltransferase I (LPS core synthesis) (EC 2.4), encoded by Photobacterium_phosphoreum_S39_bc34__testmultiplegenomes.RAST.CDS.1998.
- ADP-L-glycero-D-manno-heptose + heptosyl-kdo2-lipidA => ADP + H+ + heptosyl-heptosyl-kdo2-lipidA in the cytosol. heptosyltransferase II (LPS core synthesis) (EC 2), encoded by Photobacterium_phosphoreum_S39_bc34__testmultiplegenomes.RAST.CDS.2001.
- ATP + heptosyl-heptosyl-kdo2-lipidA => ADP + H+ + phospho-heptosyl-heptosyl-kdo2-lipidA in the cytosol. LPS heptose kinase I (LPS core synthesis), no gene assigned.
- ADP-L-glycero-D-manno-heptose + phospho-heptosyl-heptosyl-kdo2-lipidA => ADP + H+ + heptosyl-phospho-heptosyl-heptosyl-kdo2-lipidA in the cytosol. heptosyltransferase III (LPS core synthesis), no gene assigned.
- ATP + heptosyl-phospho-heptosyl-heptosyl-kdo2-lipidA => ADP + H+ + phospho-heptosyl-phospho-heptosyl-heptosyl-kdo2-lipidA in the cytosol. LPS heptose kinase II (LPS core synthesis), no gene assigned.
- CMP-3-deoxy-D-manno-octulosonate + phospho-heptosyl-phospho-heptosyl-heptosyl-kdo2-lipidA => CMP + H+ + kdo-phospho-heptosyl-phospho-heptosyl-heptosyl-kdo2-lipidA in the cytosol. 3-deoxy-D-manno-octulosonic acid transferase III (LPS core biosynthesis), no gene assigned.
- dTDP-L-rhamnose + kdo-phospho-heptosyl-phospho-heptosyl-heptosyl-kdo2-lipidA => dTDP + H+ + inner core oligosaccharide lipid A (E coli) in the cytosol. rhamnosyltransferase I (LPS core biosynthesis), no gene assigned.
- inner core oligosaccharide lipid A (E coli) + UDPglucose => glucosyl-inner core oligosaccharide lipid A + H+ + UDP in the cytosol. glucosyltransferase I (LPS core synthesis), no gene assigned.
- glucosyl-inner core oligosaccharide lipid A + UDPglucose => galactosyl-glucosyl-inner core oligosaccharide lipid A + H+ + UDP in the cytosol. galactosyltransferase I (LPS core synthesis), no gene assigned.
- galactosyl-glucosyl-inner core oligosaccharide lipid A + UDPglucose => glucosyl-galactosyl-glucosyl-inner core oligosaccharide lipid A + H+ + UDP in the cytosol. glucosyltransferase II (LPS core synthesis), no gene assigned.
- glucosyl-galactosyl-glucosyl-inner core oligosaccharide lipid A + UDPglucose => glucosyl-glucosyl-galactosyl-glucosyl-inner core oligosaccharide lipid A + H+ + UDP in the cytosol. glucosyltransferase III (LPS core synthesis), no gene assigned.
- ADP-L-glycero-D-manno-heptose + glucosyl-glucosyl-galactosyl-glucosyl-inner core oligosaccharide lipid A => ADP + core oligosaccharide lipid A + H+ in the cytosol. heptosyltransferase IV (LPS core synthesis) (EC 2.4.1.56), no gene assigned.
- CMP-3-deoxy-D-manno-octulosonate + 2,3,23-Tetrakis(beta-hydroxymyristoyl)-D-glucosaminyl-1,6-beta-D-glucosamine 1,4-bisphosphate => CMP + H+ + KDO-lipid IV(A) in the cytosol. 3-deoxy-D-manno-octulosonic acid transferase (EC 2.4.99.12), encoded by Photobacterium_phosphoreum_S39_bc34__testmultiplegenomes.RAST.CDS.2000.
- Sedoheptulose 7-phosphate <=> D-Glycero-D-manno-heptose 7-phosphate in the cytosol. sedoheptulose 7-phosphate isomerase (reversible), encoded by Photobacterium_phosphoreum_S39_bc34__testmultiplegenomes.RAST.CDS.2464.
- ATP + D-Glycero-D-manno-heptose 7-phosphate => ADP + D-Glycero-D-manno-heptose 1,7-bisphosphate + H+ in the cytosol. D-glycero-D-manno-heptose 7-phosphate kinase, encoded by Photobacterium_phosphoreum_S39_bc34__testmultiplegenomes.RAST.CDS.1499 or Photobacterium_phosphoreum_S39_bc34__testmultiplegenomes.RAST.CDS.1499.
- D-Glycero-D-manno-heptose 1,7-bisphosphate + H2O => D-Glycero-D-manno-heptose 1-phosphate + phosphate in the cytosol. D-glycero-D-manno-heptose 1,7-bisphosphate phosphatase, encoded by Photobacterium_phosphoreum_S39_bc34__testmultiplegenomes.RAST.CDS.2452.
- ATP + D-Glycero-D-manno-heptose 1-phosphate + H+ => ADP-D-glycero-D-manno-heptose + Diphosphate in the cytosol. D-glycero-D-manno-hepose 1-phosphate adenyltransferase (EC 2.7.7.70), encoded by Photobacterium_phosphoreum_S39_bc34__testmultiplegenomes.RAST.CDS.1499 or Photobacterium_phosphoreum_S39_bc34__testmultiplegenomes.RAST.CDS.1499.
- ADP-D-glycero-D-manno-heptose => ADP-L-glycero-D-manno-heptose in the cytosol. ADP-D-glycero-D-manno-heptose epimerase (EC 5.1.3.20), no gene assigned.
- dTDP-4-dehydro-6-deoxy-L-mannose(2-) + H+ + NADPH <=> dTDP-L-rhamnose + NADP+ in the cytosol. dTDP-4-dehydrorhamnose reductase, reversible, no gene assigned.
- H2O + UDP-3-O-(3-hydroxytetradecanoyl)-N-acetylglucosamine => Acetate + UDP-3-O-(3-hydroxytetradecanoyl)-D-glucosamine in the cytosol. UDP-3-O-acetylglucosamine deacetylase (EC 3.5.1.108), encoded by Photobacterium_phosphoreum_S39_bc34__testmultiplegenomes.RAST.CDS.2216.
- (R)-3-Hydroxytetradecanoyl-[acyl-carrier protein] + UDP-3-O-(3-hydroxytetradecanoyl)-D-glucosamine => acyl carrier protein + H+ + UDP-2,3-bis(3-hydroxytetradecanoyl)glucosamine in the cytosol. UDP-3-O-(3-hydroxymyristoyl)glucosamine acyltransferase (EC 2.3.1.191), encoded by Photobacterium_phosphoreum_S39_bc34__testmultiplegenomes.RAST.CDS.2435.
- 2,3-Bis(3-hydroxytetradecanoyl)-beta-D-glucosaminyl 1-phosphate + UDP-2,3-bis(3-hydroxytetradecanoyl)glucosamine => H+ + Lipid A Disaccharide + UDP in the cytosol. Lipid A disaccaride synthase (EC 2.4.1.182), encoded by Photobacterium_phosphoreum_S39_bc34__testmultiplegenomes.RAST.CDS.2438.
- ATP + Lipid A Disaccharide => ADP + H+ + 2,3,23-Tetrakis(beta-hydroxymyristoyl)-D-glucosaminyl-1,6-beta-D-glucosamine 1,4-bisphosphate in the cytosol. Tetraacyldisaccharide 4kinase (EC 2.7.1.130), encoded by Photobacterium_phosphoreum_S39_bc34__testmultiplegenomes.RAST.CDS.743.
- H2O + UDP-2,3-bis(3-hydroxytetradecanoyl)glucosamine => 2 H+ + 2,3-Bis(3-hydroxytetradecanoyl)-beta-D-glucosaminyl 1-phosphate + UMP in the cytosol. UDP-sugar hydrolase (EC 3.6.1.54), encoded by Photobacterium_phosphoreum_S39_bc34__testmultiplegenomes.RAST.CDS.907.

Genes: Photobacterium_phosphoreum_S39_bc34__testmultiplegenomes.RAST.CDS.2000, Photobacterium_phosphoreum_S39_bc34__testmultiplegenomes.RAST.CDS.583, Photobacterium_phosphoreum_S39_bc34__testmultiplegenomes.RAST.CDS.2011, Photobacterium_phosphoreum_S39_bc34__testmultiplegenomes.RAST.CDS.1499, Photobacterium_phosphoreum_S39_bc34__testmultiplegenomes.RAST.CDS.2452, Photobacterium_phosphoreum_S39_bc34__testmultiplegenomes.RAST.CDS.1998, Photobacterium_phosphoreum_S39_bc34__testmultiplegenomes.RAST.CDS.2001, Photobacterium_phosphoreum_S39_bc34__testmultiplegenomes.RAST.CDS.741, Photobacterium_phosphoreum_S39_bc34__testmultiplegenomes.RAST.CDS.2608, Photobacterium_phosphoreum_S39_bc34__testmultiplegenomes.RAST.CDS.2515, Photobacterium_phosphoreum_S39_bc34__testmultiplegenomes.RAST.CDS.2438, Photobacterium_phosphoreum_S39_bc34__testmultiplegenomes.RAST.CDS.2464, Photobacterium_phosphoreum_S39_bc34__testmultiplegenomes.RAST.CDS.743, Photobacterium_phosphoreum_S39_bc34__testmultiplegenomes.RAST.CDS.2435, Photobacterium_phosphoreum_S39_bc34__testmultiplegenomes.RAST.CDS.2216, Photobacterium_phosphoreum_S39_bc34__testmultiplegenomes.RAST.CDS.907